Lysine biosynthesis in Marivivens LCG002

Genome GCF_030264275.1 (Alphaproteobacteria); 11 of 12 orthologous groups present.

- MetL1, Aspartate kinase (COG0527; EC 2.7.2.4): QQG91_RS01385 (WP_285771197.1, 418 aa)
  L-aspartate + ATP = 4-phospho-L-aspartate + ADP
- Asd, Aspartate-semialdehyde dehydrogenase (COG0136; EC 1.2.1.11): QQG91_RS00360 (WP_285771002.1, 340 aa)
  L-aspartate 4-semialdehyde + phosphate + NADP(+) = 4-phospho-L-aspartate + NADPH + H(+)
- DapA, 4-hydroxy-tetrahydrodipicolinate synthase (COG0329; EC 4.3.3.7): QQG91_RS00660 (WP_285771059.1, 290 aa), QQG91_RS03630 (WP_285771622.1, 305 aa), QQG91_RS09145 (WP_285769920.1, 298 aa), QQG91_RS14960 (WP_285772547.1, 299 aa), QQG91_RS15370 (WP_285772432.1, 313 aa)
  L-aspartate 4-semialdehyde + pyruvate = (2S,4S)-4-hydroxy-2,3,4,5-tetrahydrodipicolinate + H2O + H(+)
- DapB, 4-hydroxy-tetrahydrodipicolinate reductase (COG0289; EC 1.17.1.8): QQG91_RS13305 (WP_285770700.1, 269 aa)
  (1) (S)-2,3,4,5-tetrahydrodipicolinate + NAD(+) + H2O = (2S,4S)-4-hydroxy-2,3,4,5-tetrahydrodipicolinate + NADH + H(+). (2) (S)-2,3,4,5-tetrahydrodipicolinate + NADP(+) + H2O = (2S,4S)-4-hydroxy-2,3,4,5-tetrahydrodipicolinate + NADPH + H(+)
- DapD, Tetrahydrodipicolinate N-succinyltransferase (COG2171; EC 2.3.1.117): QQG91_RS00160 (WP_285770963.1, 275 aa)
  (S)-2,3,4,5-tetrahydrodipicolinate + succinyl-CoA + H2O = (S)-2-succinylamino-6-oxoheptanedioate + CoA
- AbgB, N-acetyldiaminopimelate deacetylase (COG1473; EC 3.5.1.47): QQG91_RS01760 (WP_285771269.1, 391 aa), QQG91_RS04370 (WP_285771760.1, 389 aa), QQG91_RS05415 (WP_285771950.1, 388 aa)
  N-acetyl-(2S,6S)-2,6-diaminopimelate + H2O = (2S,6S)-2,6-diaminopimelate + acetate
- DapF, Diaminopimelate epimerase (COG0253; EC 5.1.1.7): QQG91_RS13620 (WP_285770759.1, 271 aa)
  (2S,6S)-2,6-diaminopimelate = meso-2,6-diaminopimelate
- LysA, Diaminopimelate decarboxylase (COG0019; EC 4.1.1.20): QQG91_RS03555 (WP_285772303.1, 363 aa), QQG91_RS04360 (WP_285772307.1, 393 aa), QQG91_RS12810 (WP_285770616.1, 421 aa)
  meso-2,6-diaminopimelate + H(+) = L-lysine + CO2
- ARO8, 2-aminoadipate aminotransferase (COG1167; EC 2.6.1.39): QQG91_RS06510 (WP_285772324.1, 457 aa)
  L-2-aminoadipate + 2-oxoglutarate = 2-oxoadipate + L-glutamate
- LysX, LysW-2-aminoadipate ligase (COG0189; EC 6.3.2.43): QQG91_RS10965 (WP_285770269.1, 314 aa)
  [amino-group carrier protein]-C-terminal-L-glutamate + L-2-aminoadipate + ATP = [amino-group carrier protein]-C-terminal-N-(1,4-dicarboxybutan-1-yl)-L-glutamine + ADP + phosphate + H(+)
- Saccharopine reductase, EC 1.5.1.10 (COG1748): QQG91_RS03560 (WP_285771609.1, 414 aa), QQG91_RS05265 (WP_285771924.1, 381 aa), QQG91_RS09150 (WP_285769921.1, 534 aa)
Not found in this genome: Lys2b (COG3320)
